L-isoleucine biosynthesis in Naasia lichenicola

Class: Amino-acid biosynthesis. Proteins placed by automatic annotation (unreviewed entries).

Sub-pathway: 2-oxobutanoate from L-threonine
Step 1 of 1: threonine ammonia-lyase (EC 4.3.1.19). Genes: E6C64_16420 (A0A4S4FE64)
  L-threonine = 2-oxobutanoate + NH4(+) [RHEA:22108]

Sub-pathway: L-isoleucine from 2-oxobutanoate
Step 1 of 4: acetolactate synthase (EC 2.2.1.6). Genes: ilvN (E6C64_07175, A0A4S4FNK2), E6C64_07180 (A0A4S4FQD7)
  2 pyruvate + H(+) = (2S)-2-acetolactate + CO2 [RHEA:25249]
Step 2 of 4: ketol-acid reductoisomerase (NADP(+)) (EC 1.1.1.86); ketol-acid reductoisomerase [NAD(P)(+)] (EC 1.1.1.383). Genes: ilvC (E6C64_07170, A0A4S4FMY5)
  (2R)-2,3-dihydroxy-3-methylbutanoate + NADP(+) = (2S)-2-acetolactate + NADPH + H(+) [RHEA:22068]
  (2R,3R)-2,3-dihydroxy-3-methylpentanoate + NADP(+) = (S)-2-ethyl-2-hydroxy-3-oxobutanoate + NADPH + H(+) [RHEA:13493]
Step 3 of 4: dihydroxy-acid dehydratase (EC 4.2.1.9). Genes: ilvD (E6C64_07185, A0A4S4FP81)
  (2R,3R)-2,3-dihydroxy-3-methylpentanoate = (S)-3-methyl-2-oxopentanoate + H2O [RHEA:27694]
  (2R)-2,3-dihydroxy-3-methylbutanoate = 3-methyl-2-oxobutanoate + H2O [RHEA:24809]
Step 4 of 4: branched-chain-amino-acid transaminase (EC 2.6.1.42). Genes: E6C64_07090 (A0A4S4FNK0)
  L-valine + 2-oxoglutarate = 3-methyl-2-oxobutanoate + L-glutamate [RHEA:24813]
  L-leucine + 2-oxoglutarate = 4-methyl-2-oxopentanoate + L-glutamate [RHEA:18321]
  L-isoleucine + 2-oxoglutarate = (S)-3-methyl-2-oxopentanoate + L-glutamate [RHEA:24801]
